Organism: Scytalidium lignicola. Proteins placed by automatic annotation (unreviewed entries).

Member: molybdopterin molybdotransferase (EC 2.10.1.1); molybdopterin adenylyltransferase (EC 2.7.7.75). Genes: B7463_g5157 (A0A3E2HCK9)
  adenylyl-molybdopterin + molybdate = Mo-molybdopterin + AMP + H(+) [RHEA:35047]
  molybdopterin + ATP + H(+) = adenylyl-molybdopterin + diphosphate [RHEA:31331]
Member: cyclic pyranopterin monophosphate synthase (EC 4.6.1.17); GTP 3',8-cyclase (EC 4.1.99.22). Genes: B7463_g10768 (A0A3E2GX27)
  (8S)-3',8-cyclo-7,8-dihydroguanosine 5'-triphosphate = cyclic pyranopterin phosphate + diphosphate [RHEA:49580]
  GTP + AH2 + S-adenosyl-L-methionine = (8S)-3',8-cyclo-7,8-dihydroguanosine 5'-triphosphate + 5'-deoxyadenosine + L-methionine + A + H(+) [RHEA:49576]

Pathway: molybdopterin biosynthesis (cofactor biosynthesis) in Scytalidium lignicola.
